A KEGG organism pathway
Organism: Takifugu flavidus (sansaifugu) (Eukaryotes > Animals > Fishes > other Teleostei)
Projected from a reference pathway through KEGG orthologs, so not all of it need apply to this organism.

Interactions and regulation (reference wiring, genes placed by orthology)
- Key: -> activation, -| inhibition, => induced expression, =| repressed expression, --- binding, -+- dissociation, ..> indirect effect, -/- lost interaction, ... state change.
- znf143b --- hcfc1a/130530286 [HCFC1]
- znf143b is linked to thap11 (relation type not given)
- hcfc1a/130530286 [HCFC1] => mmachc
- mmab -> Cob(II)alamin (binding/association)
- Cobamide coenzyme -> mmut
- Cobamide coenzyme --- mmaa
- mmaa --- mmut
- tcn2 --- Cyanocobalamin/Methylcobalamin/Cobamide coenzyme
- tcn2 -+- Cyanocobalamin/Methylcobalamin/Cobamide coenzyme
- Hydroxocobalamin/Cyanocobalamin/Methylcobalamin -> mmachc (binding/association)
- Cob(II)alamin --- mmadhca/130528634 [MMADHC]
- Cob(II)alamin -> mmadhca/130528634 [MMADHC] (binding/association)
- mmadhca/130528634 [MMADHC] ... Cob(II)alamin
- [Methionine synthase]-cob(II)alamin -> mtrr (binding/association)

Genes
- mtr (130530624): methionine synthase [K00548; EC 2.1.1.13]
- mtrr (130513394): methionine synthase reductase isoform X1 [K00597; EC 1.16.1.8]
- mmab (130525639): corrinoid adenosyltransferase [K00798; EC 2.5.1.17]
- mmut (130515761): methylmalonyl-CoA mutase, mitochondrial [K01847; EC 5.4.99.2]
- abcd4 (130516440): ATP-binding cassette sub-family D member 4 [K05678; EC 7.6.2.8]
- mmaa (130526708): GTPase [K07588; EC 3.6.5.-]
- prdx2 (130526689): peroxiredoxin-2 [K13279; EC 1.11.1.24]
- prdx1 (130538408): peroxiredoxin-1 [K13279; EC 1.11.1.24]
- lmbrd1 (130533681): LMBR1 domain-containing protein 1 [K14617]
- mmachc (130529164): cyanocobalamin reductase / alkylcobalamin dealkylase [K14618; EC 1.16.1.6, 2.5.1.151]
- tcn2 (130525617): transcobalamin-2 [K14619]
- hcfc1a (130524527): host cell factor 1a isoform X1 [K14966]
- 130530286: host cell factor 1-like [K14966]
- znf143b (130536052): zinc finger protein 143/76 [K20828]
- thap11 (130521891): THAP domain-containing protein 11 [K23211]
- mmadhca (130522655): cobalamin trafficking protein CblD [K26006]
- 130528634: cobalamin trafficking protein CblD [K26006]

The pathway described above: Cobalamin transport and metabolism - Takifugu flavidus (sansaifugu)
KEGG pathway tfs04980
Class: Organismal Systems > Digestive system
